Organism: Nocardia fluminea. Proteins placed by automatic annotation (unreviewed entries).

Other members. Genes: ATK86_4628 (A0A2N3VF24)

Pathway: L-ascorbate biosynthesis (cofactor biosynthesis) in Nocardia fluminea.
